Organism: Gracilibacillus orientalis. Proteins placed by automatic annotation (unreviewed entries).

Member: ribonucleoside-diphosphate reductase (EC 1.17.4.1). Genes: SAMN04487943_102230 (A0A1I4IQJ6), SAMN04487943_102229 (A0A1I4IRD7)
  a 2'-deoxyribonucleoside 5'-diphosphate + [thioredoxin]-disulfide + H2O = a ribonucleoside 5'-diphosphate + [thioredoxin]-dithiol [RHEA:23252]

Pathway: DNA replication (genetic information processing) in Gracilibacillus orientalis.
